# Valine, leucine and isoleucine biosynthesis - Podarcis raffonei (Aeolian wall lizard)
KEGG pathway praf00290
Organism: Podarcis raffonei (Aeolian wall lizard) (Eukaryotes > Animals > Reptiles > Squamata)
The steps and any description are KEGG's general ones. This genome's genes are matched to them by orthology.
Class: Metabolism > Amino acid metabolism

[Reactions]
- 3-Methyl-2-oxobutanoic acid => L-Valine. L-Valine + 2-Oxoglutarate <=> 3-Methyl-2-oxobutanoic acid + L-Glutamate (R01214, EC 2.6.1.42). Catalysed by branched-chain amino acid aminotransferase: BCAT2 (128400987), BCAT1 (128422863).
- (S)-3-Methyl-2-oxopentanoic acid => L-Isoleucine. L-Isoleucine + 2-Oxoglutarate <=> (S)-3-Methyl-2-oxopentanoic acid + L-Glutamate (R02199, EC 2.6.1.42). Catalysed by branched-chain amino acid aminotransferase: BCAT2, BCAT1.
- L-Threonine => 2-Oxobutanoate. L-Threonine <=> 2-Oxobutanoate + Ammonia (R00996, EC 4.3.1.19). Catalysed by threonine dehydratase: 128413757; L-serine/L-threonine ammonia-lyase: 128404360, 128404361.
- L-Leucine <=> 4-Methyl-2-oxopentanoate. L-Leucine + 2-Oxoglutarate <=> 4-Methyl-2-oxopentanoate + L-Glutamate (R01090, EC 2.6.1.42). Catalysed by branched-chain amino acid aminotransferase: BCAT2, BCAT1.
